L-histidine biosynthesis in Mycobacterium fragae

Class: Amino-acid biosynthesis. Proteins placed by automatic annotation (unreviewed entries).

Sub-pathway: L-histidine from 5-phospho-alpha-D-ribose 1-diphosphate
Step 1 of 9: ATP phosphoribosyltransferase (EC 2.4.2.17). Genes: hisG (AWC06_02425, A0A1X1UJT3)
  1-(5-phospho-beta-D-ribosyl)-ATP + diphosphate = 5-phospho-alpha-D-ribose 1-diphosphate + ATP [RHEA:18473]
Step 2 of 9: phosphoribosyl-ATP diphosphatase (EC 3.6.1.31). Genes: hisE (AWC06_02420, A0A1X1UJP8)
  1-(5-phospho-beta-D-ribosyl)-ATP + H2O = 1-(5-phospho-beta-D-ribosyl)-5'-AMP + diphosphate + H(+) [RHEA:22828]
Step 3 of 9: phosphoribosyl-AMP cyclohydrolase (EC 3.5.4.19); phosphoribosyl-ATP diphosphatase (EC 3.6.1.31). Genes: hisI (AWC06_04345, A0A1X1UFK9)
  1-(5-phospho-beta-D-ribosyl)-5'-AMP + H2O = 1-(5-phospho-beta-D-ribosyl)-5-[(5-phospho-beta-D-ribosylamino)methylideneamino]imidazole-4-carboxamide [RHEA:20049]
  1-(5-phospho-beta-D-ribosyl)-ATP + H2O = 1-(5-phospho-beta-D-ribosyl)-5'-AMP + diphosphate + H(+) [RHEA:22828]
Step 4 of 9: 1-(5-phosphoribosyl)-5-[(5-phosphoribosylamino)methylideneamino]imidazole-4-carboxamide isomerase (EC 5.3.1.16); phosphoribosylanthranilate isomerase (EC 5.3.1.24). Genes: priA (AWC06_04330, A0A1X1UFN1)
  1-(5-phospho-beta-D-ribosyl)-5-[(5-phospho-beta-D-ribosylamino)methylideneamino]imidazole-4-carboxamide = 5-[(5-phospho-1-deoxy-D-ribulos-1-ylimino)methylamino]-1-(5-phospho-beta-D-ribosyl)imidazole-4-carboxamide [RHEA:15469]
  N-(5-phospho-beta-D-ribosyl)anthranilate = 1-(2-carboxyphenylamino)-1-deoxy-D-ribulose 5-phosphate [RHEA:21540]
Step 5 of 9: imidazole glycerol-phosphate synthase (EC 4.3.2.10). Genes: hisF (AWC06_04340, A0A1X1UFN7)
  5-[(5-phospho-1-deoxy-D-ribulos-1-ylimino)methylamino]-1-(5-phospho-beta-D-ribosyl)imidazole-4-carboxamide + L-glutamine = D-erythro-1-(imidazol-4-yl)glycerol 3-phosphate + 5-amino-1-(5-phospho-beta-D-ribosyl)imidazole-4-carboxamide + L-glutamate + H(+) [RHEA:24793]
Step 5 of 9: imidazole glycerol-phosphate synthase (EC 4.3.2.10); glutaminase (EC 3.5.1.2). Genes: hisH (AWC06_04325, A0A1X1UFP5)
  5-[(5-phospho-1-deoxy-D-ribulos-1-ylimino)methylamino]-1-(5-phospho-beta-D-ribosyl)imidazole-4-carboxamide + L-glutamine = D-erythro-1-(imidazol-4-yl)glycerol 3-phosphate + 5-amino-1-(5-phospho-beta-D-ribosyl)imidazole-4-carboxamide + L-glutamate + H(+) [RHEA:24793]
  L-glutamine + H2O = L-glutamate + NH4(+) [RHEA:15889]
Step 6 of 9: imidazoleglycerol-phosphate dehydratase (EC 4.2.1.19). Genes: hisB (AWC06_04320, A0A1X1UFM8)
  D-erythro-1-(imidazol-4-yl)glycerol 3-phosphate = 3-(imidazol-4-yl)-2-oxopropyl phosphate + H2O [RHEA:11040]
Step 7 of 9: histidinol-phosphate transaminase (EC 2.6.1.9). Genes: hisC (AWC06_04315, A0A1X1UG30)
  L-histidinol phosphate + 2-oxoglutarate = 3-(imidazol-4-yl)-2-oxopropyl phosphate + L-glutamate [RHEA:23744]
Step 8 of 9: histidinol-phosphatase (EC 3.1.3.15). Genes: AWC06_11005 (A0A1X1UYK3)
  L-histidinol phosphate + H2O = L-histidinol + phosphate [RHEA:14465]
Step 9 of 9: histidinol dehydrogenase (EC 1.1.1.23). Genes: hisD (AWC06_04310, A0A1X1UFY0)
  L-histidinol + 2 NAD(+) + H2O = L-histidine + 2 NADH + 3 H(+) [RHEA:20641]
